One subsystem of EMBL GEMs Brevundimonas viscosa CGMCC 1 10683, a genome-scale metabolic model of Brevundimonas viscosa CGMCC 1 10683: 113 reactions and 92 genes.
The model file names no subsystems; reactions are grouped by the subsystem or pathway that their identifiers have in BiGG, VMH, KEGG or MetaCyc, so a group may be only a fragment of its pathway.

1. 4-amino-4-deoxychorismate synthase, EC 2.6.1.85
   Chorismate + L-Glutamine → 4-amino-4-deoxychorismate + L-Glutamate  (cytosol)
   Genes: WP_092307411.1 and WP_092310577.1

2. 4-aminobenzoate synthase, EC 4.1.3.38
   4-amino-4-deoxychorismate → 4-Aminobenzoate + H+ + Pyruvate  (cytosol)
   Genes: WP_092307644.1

3. Dihydropteroate synthase, EC 2.5.1.15
   4-Aminobenzoate + 6-hydroxymethyl-dihydropterin pyrophosphate → Dihydropteroate + Diphosphate  (cytosol)
   Genes: WP_092309692.1

4. Dihydrofolate synthase, EC 6.3.2.17
   ATP + Dihydropteroate + L-Glutamate → ADP + 7,8-Dihydrofolate + H+ + Phosphate  (cytosol)
   Genes: WP_092306583.1

5. Dihydrofolate reductase, EC 1.5.1.3
   7,8-Dihydrofolate + H+ + NADPH ⇌ NADP+ + 5,6,7,8-Tetrahydrofolate  (cytosol)
   Genes: WP_092310148.1

6. 1-deoxy-D-xylulose 5-phosphate synthase, EC 2.2.1.7
   Glyceraldehyde 3-phosphate + H+ + Pyruvate → CO2 + 1-deoxy-D-xylulose 5-phosphate  (cytosol)

7. 1-deoxy-D-xylulose reductoisomerase, EC 1.1.1.267
   1-deoxy-D-xylulose 5-phosphate + H+ + NADPH → 2-C-methyl-D-erythritol 4-phosphate + NADP+  (cytosol)
   Genes: WP_092310525.1

8. 2-C-methyl-D-erythritol 4-phosphate cytidylyltransferase, EC 2.7.7.60
   2-C-methyl-D-erythritol 4-phosphate + CTP + H+ → 4-(cytidine 5'-diphospho)-2-C-methyl-D-erythritol + Diphosphate  (cytosol)
   Genes: WP_092308377.1

9. 4-(cytidine 5'-diphospho)-2-C-methyl-D-erythritol kinase, EC 2.7.1.148
   4-(cytidine 5'-diphospho)-2-C-methyl-D-erythritol + ATP → 2-phospho-4-(cytidine 5'-diphospho)-2-C-methyl-D-erythritol + ADP + H+  (cytosol)
   Genes: WP_092311550.1

10. 2-C-methyl-D-erythritol 2,4-cyclodiphosphate synthase, EC 4.6.1.12
   2-phospho-4-(cytidine 5'-diphospho)-2-C-methyl-D-erythritol → 2-C-methyl-D-erythritol 2,4-cyclodiphosphate + CMP  (cytosol)
   Genes: WP_092308377.1

11. 2C-methyl-D-erythritol 2,4 cyclodiphosphate dehydratase
   2-C-methyl-D-erythritol 2,4-cyclodiphosphate + NADH → 1-hydroxy-2-methyl-2-(E)-butenyl 4-diphosphate + H2O + NAD+  (cytosol)
   Genes: WP_092307310.1

12. 1-hydroxy-2-methyl-2-(E)-butenyl 4-diphosphate reductase (dmpp), EC 1.17.1.2
   H+ + 1-hydroxy-2-methyl-2-(E)-butenyl 4-diphosphate + NADH → Dimethylallyl diphosphate + H2O + NAD+  (cytosol)
   Genes: WP_092308993.1 or WP_092312633.1

13. Dimethylallyltranstransferase, EC 2.5.1.1
   Dimethylallyl diphosphate + Isopentenyl diphosphate → Geranyl diphosphate + Diphosphate  (cytosol)
   Genes: WP_092309648.1 or WP_092312092.1

14. Geranyltranstransferase, EC 2.5.1.10
   Geranyl diphosphate + Isopentenyl diphosphate → Farnesyl diphosphate + Diphosphate  (cytosol)
   Genes: WP_092309648.1 or WP_092312092.1

15. Heme O synthase, EC 2.5.1.-
   Farnesyl diphosphate + H2O + Protoheme → Heme O + Diphosphate  (cytosol)
   Genes: WP_092309589.1

16. Octaprenyl pyrophosphate synthase, EC 2.5.1.90
   Farnesyl diphosphate + 5 Isopentenyl diphosphate → All-trans-Octaprenyl diphosphate + 5 Diphosphate  (cytosol)
   Genes: WP_092312092.1

17. 1,4-dihydroxy-2-naphthoate octaprenyltransferase
   1,4-Dihydroxy-2-naphthoate + All-trans-Octaprenyl diphosphate → 2-Demethylmenaquinone 8 + CO2 + H+ + Diphosphate  (cytosol)

18. S-adenosylmethione:2-demethylmenaquinone methyltransferase
   2-Demethylmenaquinone 8 + S-Adenosyl-L-methionine → S-Adenosyl-L-homocysteine + H+ + Menaquinone 8  (cytosol)
   Genes: WP_092306956.1

19. L-aspartate oxidase
   L-Aspartate + Menaquinone 8 → H+ + Iminoaspartate + Menaquinol 8  (cytosol)
   Genes: WP_092311305.1

20. Quinolinate synthase, EC 2.5.1.72
   Dihydroxyacetone phosphate + Iminoaspartate → 2 H2O + Phosphate + Quinolinate  (cytosol)
   Genes: WP_092311311.1

21. Nicotinate-nucleotide diphosphorylase (carboxylating), EC 2.4.2.19
   2 H+ + 5-Phospho-alpha-D-ribose 1-diphosphate + Quinolinate → CO2 + Nicotinate D-ribonucleotide + Diphosphate  (cytosol)
   Genes: WP_092311302.1

22. 1,4-dihydroxy-2-naphthoate octaprenyltransferase, EC 2.5.1.74
   1,4-Dihydroxy-2-naphthoate + H+ + All-trans-Octaprenyl diphosphate → 2-Demethylmenaquinol 8 + CO2 + Diphosphate  (cytosol)

23. S-adenosylmethione:2-demthylmenaquinole methyltransferase (menaquinone 8), EC 2.1.1.163
   2-Demethylmenaquinol 8 + S-Adenosyl-L-methionine → S-Adenosyl-L-homocysteine + H+ + Menaquinol 8  (cytosol)
   Genes: WP_092306956.1

24. Hydroxybenzoate octaprenyltransferase, EC 2.5.1.39
   4-Hydroxybenzoate + All-trans-Octaprenyl diphosphate → 3-Octaprenyl-4-hydroxybenzoate + Diphosphate  (cytosol)
   Genes: WP_092306119.1

25. Octaprenyl-hydroxybenzoate decarboxylase, EC 4.1.1.98
   3-Octaprenyl-4-hydroxybenzoate + H+ → 2-Octaprenylphenol + CO2  (cytosol)
   Genes: WP_092312113.1 or WP_092312385.1 or (WP_092312113.1 and WP_092312385.1)

26. 2-Octaprenylphenol hydroxylase
   2-Octaprenylphenol + 0.5 O2 → 2-Octaprenyl-6-hydroxyphenol  (cytosol)
   Genes: WP_092306954.1

27. Undecaprenyl diphosphate synthase, EC 2.5.1, 2.5.1.31, 2.5.1.
   Farnesyl diphosphate + 8 Isopentenyl diphosphate → 8 Diphosphate + Undecaprenyl diphosphate  (cytosol)
   Genes: WP_092310519.1

28. Isopentenyl-diphosphate D-isomerase, EC 5.3.3.2
   Isopentenyl diphosphate ⇌ Dimethylallyl diphosphate  (cytosol)
   Genes: WP_092310313.1

29. 1-hydroxy-2-methyl-2-(E)-butenyl 4-diphosphate reductase (ipdp), EC 1.17.1.2
   H+ + 1-hydroxy-2-methyl-2-(E)-butenyl 4-diphosphate + NADH → H2O + Isopentenyl diphosphate + NAD+  (cytosol)
   Genes: WP_092308993.1 or WP_092312633.1

30. Pyridoxine 5'-phosphate synthase
   1-deoxy-D-xylulose 5-phosphate + NAD+ + O-Phospho-4-hydroxy-L-threonine → CO2 + H+ + 2 H2O + NADH + Pyridoxine 5'-phosphate + Phosphate  (cytosol)

31. Pyridoxine 5'-phosphate oxidase, EC 1.4.3.5
   O2 + Pyridoxine 5'-phosphate → Hydrogen peroxide + Pyridoxal 5'-phosphate  (cytosol)
   Genes: WP_092312145.1

32. D-alanine transaminase
   D-Alanine + Pyridoxal 5'-phosphate → Pyridoxamine 5'-phosphate + Pyruvate  (cytosol)
   Genes: WP_092308492.1

33. Pyridoxamine 5'-phosphate oxidase, EC 1.4.3.5
   H2O + O2 + Pyridoxamine 5'-phosphate → Hydrogen peroxide + Ammonium + Pyridoxal 5'-phosphate  (cytosol)
   Genes: WP_092312145.1

34. Alanine transaminase
   L-Alanine + Pyridoxal 5'-phosphate → Pyridoxamine 5'-phosphate + Pyruvate  (cytosol)
   Genes: WP_092308492.1

35. Thiazole phosphate synthesis
   ATP + Dehydroglycine + 1-deoxy-D-xylulose 5-phosphate + H+ + IscS with bound sulfur + NADPH → 4-Methyl-5-(2-phosphoethyl)-thiazole + AMP + CO2 + 2 H2O + IscS sulfur acceptor protein + NADP+ + Diphosphate  (cytosol)
   Genes: WP_092306608.1 and WP_092307575.1 and WP_092308534.1 and WP_092310405.1

36. Thiamine-phosphate diphosphorylase, EC 2.5.1.3
   2-Methyl-4-amino-5-hydroxymethylpyrimidine diphosphate + 4-Methyl-5-(2-phosphoethyl)-thiazole + H+ → Diphosphate + Thiamin monophosphate  (cytosol)
   Genes: WP_092309370.1

37. Thiamine-phosphate kinase, EC 2.7.4.16
   ATP + Thiamin monophosphate → ADP + Thiamine diphosphate  (cytosol)
   Genes: WP_092308474.1

38. ISC Cysteine desulfuration
   L-Cysteine + IscS sulfur acceptor protein → L-Alanine + IscS with bound sulfur  (cytosol)
   Genes: WP_092310405.1

39. Gamma-glutamylcysteine synthetase, EC 6.3.2.2
   ATP + L-Cysteine + L-Glutamate → ADP + Gamma-L-Glutamyl-L-cysteine + H+ + Phosphate  (cytosol)

40. Glutathione synthetase, EC 6.3.2.3
   ATP + Gamma-L-Glutamyl-L-cysteine + Glycine → ADP + Reduced glutathione + H+ + Phosphate  (cytosol)
   Genes: WP_092306658.1

41. Formaldehyde glutathione ligase (spontaneous), EC 4.4.1.22
   Formaldehyde + Reduced glutathione ⇌ Hydroxymethylglutathione  (cytosol)
   Genes: none (spontaneous)

42. Formaldehyde dehydrogenase, EC 1.1.1, 1.1.1.284
   Hydroxymethylglutathione + NAD+ ⇌ S-Formylglutathione + H+ + NADH  (cytosol)
   Genes: WP_092311160.1

43. S-Formylglutathione hydralase, EC 3.1.2.12
   S-Formylglutathione + H2O → Formate + Reduced glutathione + H+  (cytosol)
   Genes: WP_092311154.1

44. Glutathione oxidoreductase, EC 1.8.1.7
   Oxidized glutathione + H+ + NADPH ⇌ 2 Reduced glutathione + NADP+  (cytosol)
   Genes: WP_092308045.1

45. Glutamyl-tRNA synthetase, EC 6.1.1.24
   ATP + L-Glutamate + TRNA (Glu) → AMP + L-Glutamyl-tRNA(Glu) + Diphosphate  (cytosol)
   Genes: WP_092308172.1 or WP_092310559.1

46. Glutamyl-tRNA reductase, EC 1.2.1.70
   L-Glutamyl-tRNA(Glu) + H+ + NADPH → L-Glutamate 1-semialdehyde + NADP+ + TRNA (Glu)  (cytosol)

47. Glutamate-1-semialdehyde aminotransferase, EC 5.4.3.8
   L-Glutamate 1-semialdehyde ⇌ 5-Amino-4-oxopentanoate  (cytosol)

48. Porphobilinogen synthase, EC 4.2.1.24
   2 5-Amino-4-oxopentanoate → H+ + 2 H2O + Porphobilinogen  (cytosol)
   Genes: WP_092310663.1

49. Hydroxymethylbilane synthase, EC 4.3.1.8
   H2O + 4 Porphobilinogen → Hydroxymethylbilane + 4 Ammonium  (cytosol)
   Genes: WP_092307397.1

50. Uroporphyrinogen-III synthase, EC 4.2.1.75
   Hydroxymethylbilane → H2O + Uroporphyrinogen III  (cytosol)

51. Uroporphyrinogen decarboxylase (uroporphyrinogen III), EC 4.1.1.37
   4 H+ + Uroporphyrinogen III → 4 CO2 + Coproporphyrinogen III  (cytosol)
   Genes: WP_092306860.1

52. Coproporphyrinogen oxidase (O2 required), EC 1.3.3.3
   Coproporphyrinogen III + 2 H+ + O2 → 2 CO2 + 2 H2O + Protoporphyrinogen IX  (cytosol)
   Genes: WP_092307557.1 or WP_092308958.1

53. Oxygen Independent coproporphyrinogen-III oxidase, EC 1.3.99.22
   2 S-Adenosyl-L-methionine + Coproporphyrinogen III → 2 CO2 + 2 5'-Deoxyadenosine + 2 L-Methionine + Protoporphyrinogen IX  (cytosol)
   Genes: WP_092307557.1 or WP_092312524.1

54. 5'-deoxyadenosine nuclosidase
   5'-Deoxyadenosine + H2O → 5'-deoxyribose + Adenine  (cytosol)

55. O-Phospho-4-hydroxy-L-threonine:2-oxoglutarate aminotransferase, EC 2.6.1.52
   L-Glutamate + 2-Oxo-3-hydroxy-4-phosphobutanoate ⇌ 2-Oxoglutarate + O-Phospho-4-hydroxy-L-threonine  (cytosol)

56. 4-amino-2-methyl-5-phosphomethylpyrimidine synthetase
   5-amino-1-(5-phospho-D-ribosyl)imidazole + H2O → 4-Amino-2-methyl-5-phosphomethylpyrimidine + 2 Formate + 4 H+  (cytosol)
   Genes: WP_092306179.1

57. Phosphomethylpyrimidine kinase, EC 2.7.4.7
   4-Amino-2-methyl-5-phosphomethylpyrimidine + ATP → 2-Methyl-4-amino-5-hydroxymethylpyrimidine diphosphate + ADP  (cytosol)
   Genes: WP_092309370.1

58. 4-amino-2-methyl-5-phosphomethylpyrimidine synthetase
   5-amino-1-(5-phospho-D-ribosyl)imidazole + H2O + NAD+ → 4-Amino-2-methyl-5-phosphomethylpyrimidine + 2 Formate + 3 H+ + NADH  (cytosol)
   Genes: WP_092306179.1

59. Aspartate 1-decarboxylase, EC 4.1.1.15
   L-Aspartate + H+ → Beta-Alanine + CO2  (cytosol)
   Genes: WP_092308895.1 or WP_092312481.1

60. Pantothenate synthase, EC 6.3.2.1
   Beta-Alanine + ATP + (R)-Pantoate → AMP + H+ + (R)-Pantothenate + Diphosphate  (cytosol)
   Genes: WP_092308051.1

61. Pantothenate kinase, EC 2.7.1.33
   ATP + (R)-Pantothenate → D-4'-Phosphopantothenate + ADP + H+  (cytosol)
   Genes: WP_092310507.1 or WP_092312036.1

62. Phosphopantothenate-cysteine ligase, EC 6.3.2.5
   D-4'-Phosphopantothenate + CTP + L-Cysteine → N-((R)-4-Phosphopantothenoyl)-L-cysteine + CMP + H+ + Diphosphate  (cytosol)
   Genes: WP_092306908.1

63. Phosphopantothenoylcysteine decarboxylase, EC 4.1.1.36
   N-((R)-4-Phosphopantothenoyl)-L-cysteine + H+ → CO2 + Pantetheine 4'-phosphate  (cytosol)
   Genes: WP_092306908.1

64. Pantetheine-phosphate adenylyltransferase, EC 2.7.7.3
   ATP + H+ + Pantetheine 4'-phosphate → Dephospho-CoA + Diphosphate  (cytosol)
   Genes: WP_092311802.1

65. Dephospho-CoA kinase, EC 2.7.1.24
   ATP + Dephospho-CoA → ADP + CoA + H+  (cytosol)
   Genes: WP_092306866.1

66. L-aspartate oxidase
   L-Aspartate + Ubiquinone-8 → H+ + Iminoaspartate + Ubiquinol-8  (cytosol)
   Genes: WP_092311305.1

67. L-aspartate oxidase, EC 1.5.99
   L-Aspartate + Fumarate → H+ + Iminoaspartate + Succinate  (cytosol)
   Genes: WP_092311305.1

68. L-aspartate oxidase, EC 1.4.3.16
   L-Aspartate + O2 → H+ + Hydrogen peroxide + Iminoaspartate  (cytosol)
   Genes: WP_092311305.1

69. Biotin synthase (ala-L producing)
   L-Cysteine + Dethiobiotin → L-Alanine + Biotin + 2 H+  (cytosol)
   Genes: WP_092306921.1

70. Biotin synthase, EC 2.8.1.6
   Dethiobiotin + 2 Sulfur ⇌ Biotin + Hydrogen sulfide  (cytosol)

71. Biotin synthase, EC 2.8.1.6
   S-Adenosyl-L-methionine + Dethiobiotin + Sulfur → Biotin + 5'-Deoxyadenosine + H+ + L-Methionine  (cytosol)
   Genes: WP_092306921.1

72. 3,4-Dihydroxy-2-butanone-4-phosphate synthase, EC 4.1.99.12
   D-Ribulose 5-phosphate → 3,4-dihydroxy-2-butanone 4-phosphate + Formate + H+  (cytosol)
   Genes: WP_092308484.1

73. Riboflavin synthase, EC 2.5.1.78
   4-(1-D-Ribitylamino)-5-aminouracil + 3,4-dihydroxy-2-butanone 4-phosphate → 6,7-Dimethyl-8-(1-D-ribityl)lumazine + 2 H2O + Phosphate  (cytosol)
   Genes: WP_092308483.1

74. Riboflavin synthase, EC 2.5.1.9
   2 6,7-Dimethyl-8-(1-D-ribityl)lumazine → 4-(1-D-Ribitylamino)-5-aminouracil + Riboflavin  (cytosol)
   Genes: WP_092308483.1 or WP_092308485.1

75. Riboflavin kinase, EC 2.7.1.26
   ATP + Riboflavin → ADP + FMN + H+  (cytosol)
   Genes: WP_092312293.1

76. FMN adenylyltransferase, EC 2.7.7.2
   ATP + FMN + H+ → FAD + Diphosphate  (cytosol)
   Genes: WP_092312293.1

77. FMN reductase, EC 1.5.1.42
   FMN + H+ + NADH → Reduced FMN + NAD+  (cytosol)
   Genes: WP_092308627.1

78. 1,4-dihydroxy-2-napthoyl-CoA synthase
   H+ + O-Succinylbenzoyl-CoA → 1,4-dihydroxy-2-napthoyl-CoA + H2O  (cytosol)

79. 1,4-dihydroxy-2-napthoyl-CoA thioesterase
   1,4-dihydroxy-2-napthoyl-CoA + H2O → CoA + 1,4-Dihydroxy-2-naphthoate + H+  (cytosol)
   Genes: WP_092309407.1

80. Erythrose 4-phosphate dehydrogenase, EC 1.2.1.72
   D-Erythrose 4-phosphate + H2O + NAD+ ⇌ 4-Phospho-D-erythronate + 2 H+ + NADH  (cytosol)
   Genes: WP_092310994.1

81. Erythronate 4-phosphate (4per) dehydrogenase, EC 1.1.1.290
   4-Phospho-D-erythronate + NAD+ ⇌ H+ + NADH + 2-Oxo-3-hydroxy-4-phosphobutanoate  (cytosol)

82. GDP diphosphokinase, EC 2.7.6.5
   ATP + GDP → AMP + H+ + Guanosine 3',5'-bis(diphosphate)  (cytosol)
   Genes: WP_092308560.1

83. Guanosine-3',5'-bis(diphosphate) 3'-diphosphatase, EC 3.1.7.2
   H2O + Guanosine 3',5'-bis(diphosphate) → GDP + Diphosphate  (cytosol)
   Genes: WP_092308560.1

84. GTP cyclohydrolase I, EC 3.5.4.16
   GTP + H2O → 2-Amino-4-hydroxy-6-(erythro-1,2,3-trihydroxypropyl)dihydropteridine triphosphate + Formate + H+  (cytosol)
   Genes: WP_092309087.1 or WP_092311870.1 or WP_092313074.1

85. Dihydroneopterin triphosphate pyrophosphatase, EC 3.6.1.67
   2-Amino-4-hydroxy-6-(erythro-1,2,3-trihydroxypropyl)dihydropteridine triphosphate + H2O → Dihydroneopterin monophosphate + H+ + Diphosphate  (cytosol)
   Genes: WP_092307210.1 or WP_092307561.1 or WP_092309048.1 or WP_092310328.1 or WP_092312429.1

86. Dihydroneopterin monophosphate dephosphorylase, EC 3.6.1.-
   Dihydroneopterin monophosphate + H2O → Dihydroneopterin + Phosphate  (cytosol)
   Genes: WP_092307210.1 or WP_092307561.1 or WP_092312429.1

87. Dihydroneopterin aldolase reversible, EC 4.1.2.25
   Dihydroneopterin ⇌ 6-hydroxymethyl dihydropterin + Glycolaldehyde  (cytosol)
   Genes: WP_092306690.1 or WP_092309675.1

88. 6-hydroxymethyl-dihydropterin pyrophosphokinase, EC 2.7.6.3
   6-hydroxymethyl dihydropterin + ATP → 6-hydroxymethyl-dihydropterin pyrophosphate + AMP + H+  (cytosol)
   Genes: WP_092308261.1

89. GTP cyclohydrolase II (25drapp), EC 3.5.4.25
   GTP + 3 H2O → 2,5-Diamino-6-(ribosylamino)-4-(3H)-pyrimidinone 5'-phosphate + Formate + 2 H+ + Diphosphate  (cytosol)
   Genes: WP_092308484.1

90. Diaminohydroxyphosphoribosylaminopryrimidine deaminase (25drapp), EC 3.5.4.26
   2,5-Diamino-6-(ribosylamino)-4-(3H)-pyrimidinone 5'-phosphate + H+ + H2O → 5-Amino-6-(5'-phosphoribosylamino)uracil + Ammonium  (cytosol)
   Genes: WP_092306349.1 or WP_092308487.1

91. 5-amino-6-(5-phosphoribosylamino)uracil reductase, EC 1.1.1.193
   5-Amino-6-(5'-phosphoribosylamino)uracil + H+ + NADPH → 5-Amino-6-(5'-phosphoribitylamino)uracil + NADP+  (cytosol)
   Genes: WP_092306349.1 or WP_092308487.1

92. Pyrimidine phosphatase, EC 3.1.3.-
   5-Amino-6-(5'-phosphoribitylamino)uracil + H2O → 4-(1-D-Ribitylamino)-5-aminouracil + Phosphate  (cytosol)

93. GTP diphosphokinase, EC 2.7.6.5
   ATP + GTP → AMP + Guanosine 3'-diphosphate 5'-triphosphate + H+  (cytosol)
   Genes: WP_092308560.1

94. Guanosine 3'-diphosphate 5'-triphosphate 3'-diphosphatase, EC 3.1.7.2
   Guanosine 3'-diphosphate 5'-triphosphate + H2O → GTP + Diphosphate  (cytosol)
   Genes: WP_092308560.1

95. Hydroxymethylpyrimidine kinase (ATP), EC 2.7.1.49
   4-Amino-5-hydroxymethyl-2-methylpyrimidine + ATP → 4-Amino-2-methyl-5-phosphomethylpyrimidine + ADP + H+  (cytosol)
   Genes: WP_092309370.1

96. Lipoyl(octanoyl) transferase
   H+ + Octanoyl-ACP (n-C8:0ACP) → Acyl carrier protein + Octanoate (protein bound)  (cytosol)
   Genes: WP_092313030.1

97. Lipoate synthase
   [4Fe-4S] iron-sulfur cluster + 2 S-Adenosyl-L-methionine + H+ + NAD+ + Octanoate (protein bound) → [2Fe-2S] iron-sulfur cluster + 2 5'-Deoxyadenosine + 2 Fe2+ + Lipoate (protein bound) + 2 L-Methionine + NADH  (cytosol)
   Genes: WP_092308349.1

98. Biotin synthase
   [2Fe-2S] iron-sulfur cluster + S-Adenosyl-L-methionine + Dethiobiotin → [2Fe-1S] desulfurated iron-sulfur cluster + Biotin + 5'-Deoxyadenosine + H+ + L-Methionine  (cytosol)
   Genes: WP_092306921.1

99. SUF [2Fe-2S] regeneration
   [2Fe-1S] desulfurated iron-sulfur cluster + ATP + H2O + SufBCD scaffold complex + SufSE with bound sulfur → ADP + 5 H+ + Phosphate + SufBCD with bound [2Fe-2S] cluster + SufSE sulfur acceptor complex  (cytosol)
   Genes: WP_092310408.1 and WP_092310414.1 and WP_092310417.1 and WP_092310420.1 and WP_092311582.1

100. SUF [2Fe-2S] Synthesis II
   ATP + FADH2 + 2 Fe2+ + H2O + SufBCD with bound [2Fe-2S] cluster + 2 SufSE with bound sulfur → ADP + FAD + 7 H+ + Phosphate + SufBCD with two bound [2Fe-2S] clusters + 2 SufSE sulfur acceptor complex  (cytosol)

101. SUF [4Fe-4S] Reduction
   FADH2 + 2 H+ + SufBCD with two bound [2Fe-2S] clusters → FAD + SufBCD with bound [4Fe-4S] cluster  (cytosol)
   Genes: WP_092310408.1 and WP_092310414.1 and WP_092310417.1

102. SUF [4Fe-4S] Transfer
   4 H+ + SufBCD with bound [4Fe-4S] cluster → [4Fe-4S] iron-sulfur cluster + SufBCD scaffold complex  (cytosol)
   Genes: WP_092308720.1 and WP_092310408.1 and WP_092310414.1 and WP_092310417.1

103. SUF Cysteine desulfuration
   L-Cysteine + SufSE sulfur acceptor complex → L-Alanine + SufSE with bound sulfur  (cytosol)
   Genes: WP_092310420.1 and WP_092311582.1

104. SUF [2Fe-2S] Transfer
   4 H+ + SufBCD with bound [2Fe-2S] cluster → [2Fe-2S] iron-sulfur cluster + SufBCD scaffold complex  (cytosol)
   Genes: WP_092308720.1 and WP_092310408.1 and WP_092310414.1 and WP_092310417.1

105. Ferrochelatase, EC 4.99.1.1
   Fe2+ + Protoporphyrin → 2 H+ + Protoheme  (cytosol)
   Genes: WP_092306858.1

106. 3-methyl-2-oxobutanoate hydroxymethyltransferase, EC 2.1.2.11
   3-Methyl-2-oxobutanoate + H2O + 5,10-Methylenetetrahydrofolate → 2-Dehydropantoate + 5,6,7,8-Tetrahydrofolate  (cytosol)
   Genes: WP_092308005.1

107. 2-dehydropantoate 2-reductase, EC 1.1.1.169
   2-Dehydropantoate + H+ + NADPH → NADP+ + (R)-Pantoate  (cytosol)
   Genes: WP_092310167.1

108. NAD diphosphatase, EC 3.6.1.9
   H2O + NAD+ → AMP + 2 H+ + NMN  (cytosol)
   Genes: WP_092307670.1 or WP_092313511.1

109. Nicotinamide-nucleotide adenylyltransferase, EC 2.7.7.18
   ATP + H+ + NMN → NAD+ + Diphosphate  (cytosol)

110. NAD kinase, EC 2.7.1.23
   ATP + NAD+ → ADP + H+ + NADP+  (cytosol)
   Genes: WP_092310692.1

111. Nmn hydrolysis, EC 3.1.3.5
   H2O + NMN → Phosphate + N Ribosylnicotinamide C11H15N2O5  (extracellular space)
   Genes: WP_092310059.1

112. Ribosylnicotinamide kinase, EC 2.7.1.22
   ATP + N Ribosylnicotinamide C11H15N2O5 → ADP + H+ + NMN  (cytosol)

113. Tyrosine lyase, EC 4.1.99.19
   S-Adenosyl-L-methionine + NADPH + L-Tyrosine → P-Cresol + 5'-Deoxyadenosine + Dehydroglycine + H+ + L-Methionine + NADP+  (cytosol)
   Genes: WP_092308118.1

Genes: WP_092307644.1, WP_092307411.1, WP_092310577.1, WP_092308492.1, WP_092306956.1, WP_092306179.1, WP_092306349.1, WP_092308487.1, WP_092308895.1, WP_092312481.1, WP_092311305.1, WP_092306921.1, WP_092311550.1, WP_092307557.1, WP_092308958.1, WP_092312524.1, WP_092308484.1, WP_092310148.1, WP_092306583.1, WP_092309407.1, WP_092306690.1, WP_092309675.1, WP_092309692.1, WP_092309648.1, WP_092312092.1, WP_092308993.1, WP_092312633.1, WP_092307210.1, WP_092307561.1, WP_092312429.1, WP_092309048.1, WP_092310328.1, WP_092306866.1, WP_092310167.1, WP_092310525.1, WP_092310994.1, WP_092311160.1, WP_092306858.1, WP_092312293.1, WP_092308627.1, WP_092308560.1, WP_092308172.1, WP_092310559.1, WP_092308045.1, WP_092306658.1, WP_092309087.1, WP_092311870.1, WP_092313074.1, WP_092306119.1, WP_092309589.1, WP_092307397.1, WP_092309370.1, WP_092308261.1, WP_092310405.1, WP_092310313.1, WP_092313030.1, WP_092308349.1, WP_092307310.1, WP_092308377.1, WP_092308005.1, WP_092307670.1, WP_092313511.1, WP_092310692.1, WP_092310059.1, WP_092311302.1, WP_092312113.1, WP_092312385.1, WP_092306954.1, WP_092308051.1, WP_092312145.1, WP_092310507.1, WP_092312036.1, WP_092310663.1, WP_092306908.1, WP_092311802.1, WP_092311311.1, WP_092308483.1, WP_092308485.1, WP_092310408.1, WP_092310414.1, WP_092310417.1, WP_092310420.1, WP_092311582.1, WP_092308720.1, WP_092311154.1, WP_092306608.1, WP_092307575.1, WP_092308534.1, WP_092308474.1, WP_092308118.1, WP_092310519.1, WP_092306860.1

Subsystem: Cofactor and Prosthetic Group Biosynthesis